methylglyoxal degradation III

Organism: Beta vulgaris subsp. vulgaris
Source: SugarbeetCyc enzyme list, placed on PMN pathways by enzyme name (computationally predicted pathway/genome database)

Identifier: PWY-5453
Pathway class: Methylglyoxal Detoxification
Linked pathways: methylglyoxal -> L-threonine degradation III (to methylglyoxal)
Evidence in the reference record: experimental

Summary (from the reference record of this pathway):
General Background

Methylglyoxal is produced in small amounts during glycolysis (via glycerone phosphate), fatty acid metabolism (via acetone), and protein metabolism (via aminoacetone). Methylglyoxal is highly toxic, most likely as a result of its interaction with protein side chains (see [PMID 10597025] for a review). There are several pathways for the detoxification of methylglyoxal, based on different enzymes that are able to convert methylglyoxal to less toxic compounds. These enzymes include glyoxalase enzymes, methylglyoxal reductases, aldose reductases, aldehyde reductases and methylglyoxal dehydrogenases.

About This Pathway

There are several pathways for the removal of methylglyoxal. In this pathway, methylglyoxal is reduced to acetol by the action of various enymes possessing L-glyceraldehyde 3-phosphate reductase activity. Most of the enzymes that have been characterized with this activity belong to the family of NADPH-dependent aldo-keto reductases (AKRs). For example, the human aldose reductase (EC 1.1.1.21) and aldehyde reductase (EC 1.1.1.2) are both capable of reducing methylglyoxal to acetol [PMID 1537826]. Other mammalian AKRs that were shown to catalyze this reaction include AKR1, AKR1A, AKR1B1, AKR7, AKR7A2 and AKR7A5 [PMID 16919, 10510318, 12123834, 12604212].

Several Escherichia coli K-12 enzymes homologous to the mammalian AKRs have also been shown to catalyze the same reaction [PMID 9095467]. Overexpression of the aldo-keto reductase AKR14A1, encoded by the yghZ gene, leads to increased resistance to methylglyoxal [PMID 12583903]. In addition, three other genes ( yeaE, dkgA, and dkgB) were shown to encode proteins with similar activities [PMID 16077126]. All four proteins were purified, and shown to catalyze the reaction in vitro, in the presence of NADPH. A similar enzyme has been identified in cyanobacteria [PMID 16804176].

A variation has been found in the Saccharomycete fungus Cyberlindnera mrakii, in which an NADH-dependent methylglyoxal reductase has been documented [Inoue92].

Prolonged incubations of Escherichia coli cell-free extracts with methylglyoxal resulted in conversion of acetol to (S)-propane-1,2-diol [PMID 16077126]. The enzyme proposed to catalyze this reaction is L-1,2-propanediol dehydrogenase / glycerol dehydrogenase [PMID 6183251, 3920199]. A similar conversion has been observed in other microorganisms, such as Thermoanaerobacterium thermosaccharolyticum [Cameron86]. In bacteria (S)-propane-1,2-diol is a dead-end metabolite and exits the cell rapidly [PMID 2644239].

The same reaction has also been observed in mammalian systems, where it is catalyzed by aldose reductase [PMID 1537826]. In mammals (S)-propane-1,2-diol is metabolized in the liver to L-lactate [PMID 1537826].

Reaction steps:
1. H+ + methylglyoxal + NADPH => hydroxyacetone + NADP+ (EC 1.1.1.21; RXN0-4281)
   enzyme: methylglyoxal reductase, encoded by BV8_201980_EMDC, BV4_081610_DIER, BV4_081620_KZSM, BV5_108680_DITW, BV5_108690_TGAX, BV3_056300_UZOS, BV3_056330_ADUH, BV3_058540_TQAK, BV3_067760_XJAF
2. hydroxyacetone + NADH + H+ <=> (S)-propane-1,2-diol + NAD+ (RXN-8632)
   no enzyme is linked to this step in the database

Genes (9): BV8_201980_EMDC, BV4_081610_DIER, BV4_081620_KZSM, BV5_108680_DITW, BV5_108690_TGAX, BV3_056300_UZOS, BV3_056330_ADUH, BV3_058540_TQAK, BV3_067760_XJAF
